L-proline degradation into L-glutamate in Winogradskyella aurantia

Class: Amino-acid degradation. Proteins placed by automatic annotation (unreviewed entries).

Sub-pathway: L-glutamate from L-proline
Step 2 of 2: L-glutamate gamma-semialdehyde dehydrogenase (EC 1.2.1.88). Genes: CA834_07010 (A0A265UV87)
  L-glutamate 5-semialdehyde + NAD(+) + H2O = L-glutamate + NADH + 2 H(+) [RHEA:30235]
